Betalain biosynthesis - Lotus japonicus
KEGG pathway lja00965
Organism: Lotus japonicus (Eukaryotes > Plants > Eudicots > Pea family)
Projected from a reference pathway through KEGG orthologs, so not all of it need apply to this organism.
Class: Metabolism > Biosynthesis of other secondary metabolites

[Reactions]
* 3,4-Dihydroxy-L-phenylalanine => 4,5-seco-Dopa. 3,4-Dihydroxy-L-phenylalanine + Oxygen <=> 4,5-seco-Dopa (R08836, EC 1.13.11.-). Catalysed by 4,5-DOPA dioxygenase extradiol: Lj0g3v0318419.1, Lj2g3v0523330.1, Lj2g3v0523450.1.
* 3,4-Dihydroxy-L-phenylalanine => Dopamine. 3,4-Dihydroxy-L-phenylalanine <=> Dopamine + CO2 (R02080, EC 4.1.1.28). Catalysed by aromatic-L-amino-acid/L-tryptophan decarboxylase: Lj6g3v1679480.1, Lj0g3v0211149.1, Lj1g3v4528440.1.
